Folate biosynthesis in Rhodothermus marinus DSM 4252

Genome GCF_000024845.1 (Other_Bacteria); 8 of 9 orthologous groups present.

- FolE, GTP cyclohydrolase I (COG0302; EC 3.5.4.16): RMAR_RS00980 (WP_012842711.1, 220 aa)
- NIF3, GTP cyclohydrolase II (COG0327; EC 3.5.4.16): RMAR_RS09155 (WP_041806359.1, 378 aa)
- PhoA, Alkaline phosphatase (COG1785; EC 3.1.3.1): RMAR_RS02620 (WP_012843038.1, 676 aa), RMAR_RS06180 (WP_012843743.1, 455 aa)
- FolB, Dihydroneopterin aldolase (COG1539; EC 4.1.2.25): RMAR_RS07545 (WP_012844011.1, 138 aa)
- FolK, 7,8-dihydro-6-hydroxymethylpterin-pyrophosphokinase (COG0801; EC 2.7.6.3): RMAR_RS09990 (WP_012844498.1, 178 aa)
- FolP, Dihydropteroate synthase (COG0294; EC 2.5.1.15): RMAR_RS00735 (WP_012842665.1, 311 aa)
- FolC, Folylpolyglutamate synthase/Dihydrofolate synthase (COG0285; EC 6.3.2.12;EC 6.3.2.17): RMAR_RS11515 (WP_012844797.1, 442 aa)
- FolA, Dihydrofolate reductase (COG0262; EC 1.5.1.3): RMAR_RS01730 (WP_012842858.1, 177 aa)
Not found in this genome: FolE2 (COG1469)
